Organism: Pseudoalteromonas denitrificans DSM 6059. Proteins placed by automatic annotation (unreviewed entries).

Sub-pathway: thiamine phosphate from 4-amino-2-methyl-5-diphosphomethylpyrimidine and 4-methyl-5-(2-phosphoethyl)-thiazole
Step 1 of 1: thiamine phosphate synthase (EC 2.5.1.3). Genes: thiE (SAMN02745724_01924, A0A1I1K014)
  2-[(2R,5Z)-2-carboxy-4-methylthiazol-5(2H)-ylidene]ethyl phosphate + 4-amino-2-methyl-5-(diphosphooxymethyl)pyrimidine + 2 H(+) = thiamine phosphate + CO2 + diphosphate [RHEA:47844]
  2-(2-carboxy-4-methylthiazol-5-yl)ethyl phosphate + 4-amino-2-methyl-5-(diphosphooxymethyl)pyrimidine + 2 H(+) = thiamine phosphate + CO2 + diphosphate [RHEA:47848]
  4-methyl-5-(2-phosphooxyethyl)-thiazole + 4-amino-2-methyl-5-(diphosphooxymethyl)pyrimidine + H(+) = thiamine phosphate + diphosphate [RHEA:22328]

Sub-pathway: thiamine diphosphate from thiamine phosphate
Step 1 of 1: thiamine-phosphate kinase (EC 2.7.4.16). Genes: thiL (SAMN02745724_00157, A0A1I1E263)
  thiamine phosphate + ATP = thiamine diphosphate + ADP [RHEA:15913]

Not placed at a step:
Member: tRNA uracil 4-sulfurtransferase (EC 2.8.1.4). Genes: thiI (SAMN02745724_03254, A0A1I1NZV8)
  [ThiI sulfur-carrier protein]-S-sulfanyl-L-cysteine + a uridine in tRNA + 2 reduced [2Fe-2S]-[ferredoxin] + ATP + H(+) = [ThiI sulfur-carrier protein]-L-cysteine + a 4-thiouridine in tRNA + 2 oxidized [2Fe-2S]-[ferredoxin] + AMP + diphosphate [RHEA:24176]
  [ThiS sulfur-carrier protein]-C-terminal Gly-Gly-AMP + S-sulfanyl-L-cysteinyl-[cysteine desulfurase] + AH2 = [ThiS sulfur-carrier protein]-C-terminal-Gly-aminoethanethioate + L-cysteinyl-[cysteine desulfurase] + A + AMP + 2 H(+) [RHEA:43340]
Member: phosphomethylpyrimidine synthase (EC 4.1.99.17). Genes: thiC (SAMN02745724_01928, A0A1I1K9H5)
  5-amino-1-(5-phospho-beta-D-ribosyl)imidazole + S-adenosyl-L-methionine = 4-amino-2-methyl-5-(phosphooxymethyl)pyrimidine + CO + 5'-deoxyadenosine + formate + L-methionine + 3 H(+) [RHEA:24840]
Member: thiazole synthase (EC 2.8.1.10). Genes: thiG (SAMN02745724_01925, A0A1I1K0G4)
  [ThiS sulfur-carrier protein]-C-terminal-Gly-aminoethanethioate + 2-iminoacetate + 1-deoxy-D-xylulose 5-phosphate = [ThiS sulfur-carrier protein]-C-terminal Gly-Gly + 2-[(2R,5Z)-2-carboxy-4-methylthiazol-5(2H)-ylidene]ethyl phosphate + 2 H2O + H(+) [RHEA:26297]
Other members. Genes: SAMN02745724_01927 (A0A1I1K1T6)

Pathway: thiamine diphosphate biosynthesis (cofactor biosynthesis) in Pseudoalteromonas denitrificans DSM 6059.
